5-methoxycarbonylmethyl-2-thiouridine-tRNA biosynthesis in Lasiodiplodia theobromae

Class: tRNA modification. Proteins placed by automatic annotation (unreviewed entries).

Member: molybdopterin synthase sulfurtransferase (EC 2.8.1.11); molybdopterin-synthase adenylyltransferase (EC 2.7.7.80). Genes: uba4 (DBV05_g682, A0A5N5DUV1)
  [molybdopterin-synthase sulfur-carrier protein]-C-terminal Gly-Gly-AMP + S-sulfanyl-L-cysteinyl-[cysteine desulfurase] + AH2 = [molybdopterin-synthase sulfur-carrier protein]-C-terminal-Gly-aminoethanethioate + L-cysteinyl-[cysteine desulfurase] + A + AMP + 2 H(+) [RHEA:48612]
  [molybdopterin-synthase sulfur-carrier protein]-C-terminal Gly-Gly + ATP + H(+) = [molybdopterin-synthase sulfur-carrier protein]-C-terminal Gly-Gly-AMP + diphosphate [RHEA:43616]
Member: tRNA carboxymethyluridine synthase (EC 2.3.1.311). Genes: ELP3 (DBV05_g7787, A0A5N5D7J9)
  uridine(34) in tRNA + acetyl-CoA + S-adenosyl-L-methionine + H2O = 5-(carboxymethyl)uridine(34) in tRNA + 5'-deoxyadenosine + L-methionine + CoA + 2 H(+) [RHEA:61020]
Other members. Genes: urm1 (DBV05_g7529, A0A5N5D835), ELP2 (DBV05_g7528, A0A5N5D8W5), iki3 (DBV05_g7020, A0A5N5D9J3), NCS6 (DBV05_g1885, A0A5N5DNZ1), DBV05_g919 (A0A5N5DS25), IKI1 (DBV05_g95, A0A5N5DUB2), NCS2 (DBV05_g186, A0A5N5DYH1)
